Proline Metabolism (SMP0385238, PW393618)

Organism: Prevotella bivia DSM 20514
Category: Metabolite Pathway / Metabolic
Propagated by homology from SMP0000815

Description
The creation of L-proline in E. coli starts with L-glutamic acid being phosphorylated through an ATP driven glutamate 5-kinase resulting in a L-glutamic acid 5-phosphate. This compound is then reduced through an NADPH driven gamma glutamyl phosphate reductase resulting in the release of a phosphate, an NADP and a L-glutamic gamma-semialdehyde. L-glutamic gamma-semialdehyde is dehydrated spontaneously, resulting in a release of water,hydrogen ion and 1-Pyrroline-5-carboxylic acid. The latter compound is reduced by an NADPH driven pyrroline-5-carboxylate reductase which is then reduced to L-proline. L-proline works as a repressor of the pyrroline-5-carboxylate reductase enzyme and glutamate 5-kinase. Three genetic loci, proA, proB and proC control the biosynthesis of L-proline in E. coli.The pathway begins with a reaction that is catalyzed by γ-glutamyl kinase, which is encoded by proB. Next, NADPH-dependent reduction of γ-glutamyl phosphate to glutamate-5-semialdehyde, occurs through catalyzation by glutamate-5-semialdehyde dehydrogenase, encoded by proA. Following this, both enzymes join together in a multimeric bi-functional enzyme complex called γ-glutamyl kinase-GP-reductase multienzyme complex. This formation is thought to protect the highly labile glutamyl phosphate from the antagonistic nucleophilic and aqueous environment found in the cell. Finally, NADPH-dependent pyrroline-5-carboxylate reductase encoded by proC catalyzes the reduction of pyrroline 5-carboxylate into L-proline. Proline is metabolized in E. coli by returning to the form of L-glutamate, which is then degraded to α-ketoglutarate,which serves as an intermediary of the TCA cycle. Interestingly enough, L-glutamate, the obligate intermediate of the proline degradation pathway, is not able to serve as an outright source of carbon and energy for E. coli, because the rate at which glutamate transport supplies exogenous glutamate is not adequate. The process by which proline is turned into L-glutamate starts with L-proline interacting with ubiquinone through a bifunctional protein putA resulting in an ubiquinol, a hydrogen ion and a 1-pyrroline-5-carboxylic acid. The latter compound is then hydrated spontaneously resulting in a L-glutamic gamma-semialdehyde. This compound is then processed by interacting with water through an NAD driven bifunctional protein putA resulting in a hydrogen ion, NADH and L-glutamic acid.

Reactions among these elements
1. L-Glutamic γ-semialdehyde <=> 1-Pyrroline-5-carboxylic acid

Proteins
Uncharacterized protein; Aminopeptidase; Uridylate kinase; Isoleucine--tRNA ligase

Genes in the diagram
PrebiDRAFT_1896, map, PrebiDRAFT_1136, pyrH, PrebiDRAFT_0545, PrebiDRAFT_1428, ileS

Compounds and other labels in the diagram
1-Pyrroline-5-carboxylic acid; Adenosine diphosphate; Adenosine triphosphate; Hydrogen Ion; Isoleucine--tRNA ligase; L-Glutamic acid; L-Glutamic acid 5-phosphate; L-Glutamic γ-semialdehyde; L-Proline; NAD; NADH; NADP; NADPH; Peptide; Phosphate; Protein; Ubiquinol-1; Ubiquinone-1; Water